Prupe.7G001200 targets
Prunus persica, PlantRegMap

Method: promoter scan with the factor's binding motif, no further support

Genes with the motif in their promoter (244):
Prupe.3G218300, Prupe.2G063100, Prupe.2G010100, Prupe.7G026000, Prupe.7G164300, Prupe.5G064400, Prupe.8G043700, Prupe.8G253500, Prupe.4G108100, Prupe.3G071600, Prupe.5G127500, Prupe.8G010400, Prupe.7G170600, Prupe.2G145100, Prupe.1G581700, Prupe.4G068500, Prupe.5G061200, Prupe.7G038200, Prupe.7G026700, Prupe.6G239400, Prupe.8G075000, Prupe.8G110400, Prupe.1G530700, Prupe.2G111200, Prupe.7G259000,
Prupe.1G042700, Prupe.5G245900, Prupe.5G238900, Prupe.7G047500, Prupe.4G251700, Prupe.1G185800, Prupe.6G132600, Prupe.1G004800, Prupe.2G302700, Prupe.1G264700, Prupe.2G263900, Prupe.1G074800, Prupe.4G145300, Prupe.2G071600, Prupe.8G227700, Prupe.7G141000, Prupe.2G172600, Prupe.7G023600, Prupe.8G124000, Prupe.8G259700, Prupe.8G065400, Prupe.7G180000, Prupe.1G064800, Prupe.1G155200, Prupe.5G238700,
Prupe.1G210400, Prupe.1G066700, Prupe.1G043500, Prupe.5G002200, Prupe.6G081500, Prupe.8G258900, Prupe.1G334100, Prupe.6G365300, Prupe.3G174100, Prupe.1G252600, Prupe.6G180100, Prupe.1G092200, Prupe.4G061800, Prupe.6G132400, Prupe.7G154000, Prupe.5G242900, Prupe.1G009800, Prupe.3G108300, Prupe.1G061800, Prupe.6G086000, Prupe.1G467700, Prupe.2G329400, Prupe.4G069400, Prupe.2G329700, Prupe.I002400,
Prupe.5G041800, Prupe.1G312100, Prupe.2G090800, Prupe.4G137300, Prupe.8G081600, Prupe.3G217200, Prupe.6G247900, Prupe.4G134400, Prupe.1G397600, Prupe.5G243000, Prupe.1G011800, Prupe.8G010500, Prupe.1G574400, Prupe.7G008100, Prupe.5G175300, Prupe.8G007900, Prupe.1G294800, Prupe.8G088600, Prupe.6G361200, Prupe.2G105300, Prupe.1G175600, Prupe.6G273200, Prupe.7G125700, Prupe.3G144200, Prupe.3G249500,
Prupe.1G018000, Prupe.2G215800, Prupe.3G288200, Prupe.1G048400, Prupe.3G243000, Prupe.1G401200, Prupe.5G025100, Prupe.3G035500, Prupe.1G549900, Prupe.2G209000, Prupe.4G140600, Prupe.4G142400, Prupe.5G216600, Prupe.2G088300, Prupe.3G218400, Prupe.6G032500, Prupe.6G080600, Prupe.6G251900, Prupe.7G153000, Prupe.6G343800, Prupe.3G083200, Prupe.7G209000, Prupe.3G243100, Prupe.8G232400, Prupe.8G102900,
Prupe.3G128800, Prupe.2G039500, Prupe.4G058600, Prupe.8G005300, Prupe.6G341800, Prupe.1G244000, Prupe.2G282900, Prupe.7G270300, Prupe.8G227800, Prupe.1G556200, Prupe.6G034400, Prupe.6G357400, Prupe.6G299800, Prupe.1G427900, Prupe.8G086000, Prupe.1G152800, Prupe.6G246600, Prupe.2G088900, Prupe.8G174000, Prupe.4G159900, Prupe.2G287000, Prupe.8G152700, Prupe.5G041600, Prupe.1G563900, Prupe.5G094400,
Prupe.6G034800, Prupe.5G163400, Prupe.6G244200, Prupe.8G188400, Prupe.7G096500, Prupe.1G126200, Prupe.8G073100, Prupe.1G237400, Prupe.8G231400, Prupe.6G355200, Prupe.7G260300, Prupe.6G338000, Prupe.2G319600, Prupe.2G089000, Prupe.5G201700, Prupe.3G310600, Prupe.4G101300, Prupe.6G111500, Prupe.5G196300, Prupe.6G309700, Prupe.2G132100, Prupe.7G243300, Prupe.7G208900, Prupe.2G120000, Prupe.1G360300,
Prupe.2G111300, Prupe.3G018600, Prupe.3G307300, Prupe.1G002300, Prupe.1G303700, Prupe.1G568600, Prupe.6G040500, Prupe.5G071800, Prupe.4G037700, Prupe.1G512100, Prupe.6G245100, Prupe.1G129300, Prupe.4G276700, Prupe.1G443300, Prupe.8G092800, Prupe.6G348700, Prupe.1G466100, Prupe.3G008000, Prupe.7G085800, Prupe.1G263500, Prupe.8G117200, Prupe.6G299600, Prupe.1G400900, Prupe.8G064000, Prupe.3G232200,
Prupe.1G439500, Prupe.6G351700, Prupe.8G267000, Prupe.1G003100, Prupe.1G478900, Prupe.6G138200, Prupe.3G285400, Prupe.6G270600, Prupe.6G162400, Prupe.3G252100, Prupe.3G307200, Prupe.6G023400, Prupe.8G250500, Prupe.6G166800, Prupe.8G184800, Prupe.1G571600, Prupe.4G053700, Prupe.3G115000, Prupe.8G269200, Prupe.5G161400, Prupe.1G260400, Prupe.8G188300, Prupe.1G503000, Prupe.2G229500, Prupe.1G468700,
Prupe.1G092900, Prupe.2G141000, Prupe.8G014500, Prupe.8G125100, Prupe.1G243900, Prupe.1G446700, Prupe.8G196500, Prupe.2G245600, Prupe.3G133600, Prupe.4G229900, Prupe.1G155300, Prupe.6G006800, Prupe.3G305000, Prupe.7G163500, Prupe.7G187500, Prupe.1G103100, Prupe.7G155800, Prupe.6G041500, Prupe.2G148600
